Hydrolases: glycosylases (EC 3.2) in the metabolic network seed_Seed272562_1 of Clostridium acetobutylicum (strain ATCC 824 / DSM 792 / JCM 1419 / IAM 19013 / LMG 5710 / NBRC 13948 / NRRL B-527 / VKM B-1787 / 2291 / W)

- Arbutin 6-phosphate glucohydrolase (rxn03481): beta-D-glucose 6-phosphate + hydroquinone <=> arbutin 6-phosphate + H2O [cytoplasm]. Genes: peg.10 or peg.1562 or peg.1247 or peg.1565 or peg.908. EC 3.2.1.86
- Salicin 6-phosphate glucohydrolase (rxn03482): beta-D-glucose 6-phosphate + salicyl alcohol <=> salicin-6-phosphate + H2O [cytoplasm]. Genes: peg.10 or peg.1562 or peg.1247 or peg.1565 or peg.908. EC 3.2.1.86
- Lactose galactohydrolase (rxn00816): D-galactose + D-glucose <=> alpha-lactose + H2O [cytoplasm]. Genes: peg.2657. EC 3.2.1.108, 3.2.1.23
- Raffinose fructohydrolase (rxn01737): raffinose + H2O <=> D-fructose + melibiose [cytoplasm]. Genes: peg.594. EC 3.2.1.26
- Lactose 6-phosphate 6-phosphogalactohydrolase (rxn02332): alpha-D-galactose 6-phosphate + beta-D-glucose <=> lactose 6-phosphate + H2O [cytoplasm]. Genes: peg.3094. EC 3.2.1.85
- cellobiose glucohydrolase (rxn00222): 2 D-glucose <=> D-cellobiose + H2O [cytoplasm]. Genes: peg.10 or peg.554 or peg.1247. EC 3.2.1.21
- beta-glucosidase (methyl-alpha-D-glucoside) (rxn09978): D-glucose + methanol <=> methyl alpha-D-glucopyranoside + H2O [cytoplasm]. Genes: peg.10 or peg.554 or peg.1247. EC 3.2.1.21
- S-Adenosyl-L-homocysteine homocysteinylribohydrolase (rxn00143): S-adenosyl-L-homocysteine + H2O <=> S-(5-deoxy-D-ribos-5-yl)-L-homocysteine + adenine [cytoplasm]. Genes: peg.2264. EC 3.2.2.9
- Sucrose 6-phosphate fructohydrolase (rxn02760): D-glucose 6-phosphate + D-fructose <=> sucrose 6(F)-phosphate + H2O [cytoplasm]. Genes: peg.594. EC 3.2.1.26
- 6-phospho-beta-glucosidase (rxn09992): D-glucose 6-phosphate + salicyl alcohol <=> salicin-6-phosphate + H2O [cytoplasm]. Genes: peg.10 or peg.1562 or peg.1247 or peg.1565 or peg.908. EC 3.2.1.86
- Arbutin 6-phosphate glucohydrolase (rxn08025): D-glucose 6-phosphate + hydroquinone <=> arbutin 6-phosphate + H2O [cytoplasm]. Genes: peg.10 or peg.1562 or peg.1247 or peg.1565 or peg.908. EC 3.2.1.86
- Methylthioadenosine methylthioribohydrolase (rxn01021): S-methyl-5'-thioadenosine + H2O <=> adenine + 5-(methylsulfanyl)-D-ribose [cytoplasm]. Genes: peg.2264. EC 3.2.2.9
- 6-phospho-beta-D-glucosyl-(1->4)-D-glucose 6-phosphoglucohydrolase (rxn00608): D-glucose 6-phosphate + D-glucose + 2 H(+) <=> 6-phospho-beta-D-glucosyl-(1->4)-beta-D-glucose + H2O [cytoplasm]. Genes: peg.10 or peg.1562 or peg.1247 or peg.1565 or peg.908. EC 3.2.1.86
- Maltose-6'-phosphate 6-phosphoglucohydrolase (rxn00607): D-glucose 6-phosphate + D-glucose <=> alpha-maltose 6'-phosphate + H2O [cytoplasm]. Genes: peg.701 or peg.3545. EC 3.2.1.122
- cellobiose glucohydrolase (rxn00020): 2 beta-D-glucose <=> D-cellobiose + H2O [cytoplasm]. Genes: peg.10 or peg.554 or peg.1247. EC 3.2.1.21
- maltose glucohydrolase (rxn00022): 2 D-glucose <=> D-maltose + H2O [cytoplasm]. Genes: peg.2398. EC 3.2.1.20
- chitobiose N-acetylglucosaminohydrolase (rxn00016): N,N'-diacetylchitobiose + H2O <=> 2 N-acetyl-D-glucosamine [cytoplasm]. Genes: peg.353. EC 3.2.1.52
- beta-glucosidase (rxn09979): Beta Methylglucoside + H2O <=> D-glucose + methanol [cytoplasm]. Genes: peg.10 or peg.554 or peg.1247. EC 3.2.1.21
